A KEGG organism pathway
Organism: Malurus melanocephalus (red-backed fairy wren) (Eukaryotes > Animals > Birds > Passeriformes)
The steps and any description are KEGG's general ones. This genome's genes are matched to them by orthology.

[Reaction sequence 1]
Step 1: D-Fructose 6-phosphate => D-Glucosamine 6-phosphate. L-Glutamine + D-Fructose 6-phosphate <=> L-Glutamate + D-Glucosamine 6-phosphate (R00768, EC 2.6.1.16). Catalysed by glutamine---fructose-6-phosphate transaminase (isomerizing): 130585372, GFPT2 (130577966), 130584459.
Step 2: D-Glucosamine 6-phosphate => N-Acetyl-D-glucosamine 6-phosphate. Acetyl-CoA + D-Glucosamine 6-phosphate <=> CoA + N-Acetyl-D-glucosamine 6-phosphate (R02058, EC 2.3.1.4). Catalysed by glucosamine-phosphate N-acetyltransferase: GNPNAT1 (130586570).
Step 3: N-Acetyl-D-glucosamine 6-phosphate <=> N-Acetyl-alpha-D-glucosamine 1-phosphate (R08193, EC 5.4.2.3). Catalysed by phosphoacetylglucosamine mutase: PGM3 (130575584).
Step 4: N-Acetyl-alpha-D-glucosamine 1-phosphate => UDP-N-acetyl-alpha-D-glucosamine. UTP + N-Acetyl-alpha-D-glucosamine 1-phosphate <=> Diphosphate + UDP-N-acetyl-alpha-D-glucosamine (R00416, EC 2.7.7.23). Catalysed by UDP-N-acetylglucosamine/UDP-N-acetylgalactosamine diphosphorylase: UAP1 (130577455), UAP1L1 (130584226).

[Reaction sequence 2]
Step 1: alpha-D-Glucose => alpha-D-Glucose 6-phosphate. ATP + alpha-D-Glucose <=> ADP + alpha-D-Glucose 6-phosphate (R01786, EC 2.7.1.1, 2.7.1.2). Catalysed by hexokinase: HK3 (130580795), HK1 (130577982), 130577997, 130584457; glucokinase: GCK (130585276).
Step 2: alpha-D-Glucose 6-phosphate <=> D-Glucose 1-phosphate. D-Glucose 1-phosphate <=> alpha-D-Glucose 6-phosphate (R00959, EC 5.4.2.2). Catalysed by phosphoglucomutase: PGM1 (130576033); phosphoglucomutase / phosphopentomutase: PGM2 (130576767).
Step 3: D-Glucose 1-phosphate <=> UDP-glucose. UTP + D-Glucose 1-phosphate <=> Diphosphate + UDP-glucose (R00289, EC 2.7.7.9). Catalysed by UTP--glucose-1-phosphate uridylyltransferase: UGP2 (130582092).

[Reaction sequence 3]
Step 1: D-Mannose => D-Mannose 6-phosphate. ATP + D-Mannose <=> ADP + D-Mannose 6-phosphate (R01326, EC 2.7.1.1). Catalysed by hexokinase: HK3, HK1, 130577997, 130584457.
Step 2: D-Mannose 6-phosphate <=> D-Mannose 1-phosphate (R01818, EC 5.4.2.8). Catalysed by phosphomannomutase: PMM2 (130582166), PMM1 (130588180).
Step 3: D-Mannose 1-phosphate <=> GDP-mannose. GTP + D-Mannose 1-phosphate <=> Diphosphate + GDP-mannose (R00885, EC 2.7.7.13). Catalysed by mannose-1-phosphate guanylyltransferase: GMPPA (130574404), GMPPB (130574698).

[Reaction sequence 4]
Step 1: alpha-D-Galactose => alpha-D-Galactose 1-phosphate. ATP + alpha-D-Galactose <=> ADP + alpha-D-Galactose 1-phosphate (R01092, EC 2.7.1.6). Catalysed by galactokinase: GALK1 (130582602).
Step 2: alpha-D-Galactose 1-phosphate <=> UDP-alpha-D-galactose. UDP-glucose + alpha-D-Galactose 1-phosphate <=> D-Glucose 1-phosphate + UDP-alpha-D-galactose (R00955, EC 2.7.7.12). Catalysed by UDPglucose--hexose-1-phosphate uridylyltransferase: GALT (130575615).

[Reaction sequence 5]
Step 1: L-Fucose => L-Fucose 1-phosphate. ATP + L-Fucose <=> ADP + L-Fucose 1-phosphate (R03161, EC 2.7.1.52). Catalysed by fucokinase: FCSK (130579571).
Step 2: L-Fucose 1-phosphate <=> GDP-L-fucose. GTP + L-Fucose 1-phosphate <=> Diphosphate + GDP-L-fucose (R01951, EC 2.7.7.30). Catalysed by fucose-1-phosphate guanylyltransferase: FPGT (130586539).

[Reaction sequence 6 (genes listed for only part of it)]
Step 1: UDP-glucose => UDP-glucuronate. UDP-glucose + H2O + 2 NAD+ <=> UDP-glucuronate + 2 NADH + 2 H+ (R00286, EC 1.1.1.22). Catalysed by UDPglucose 6-dehydrogenase: UGDH (130576844).
Step 2: UDP-glucuronate => UDP-D-xylose. UDP-glucuronate <=> UDP-D-xylose + CO2 (R01384, EC 4.1.1.35). Catalysed by UDP-glucuronate decarboxylase: UXS1 (130575543).
Step 3: UDP-D-xylose <=> UDP-L-arabinose. Reaction R01473. No gene is listed for this step.

[Further reactions]
N-Acetyl-alpha-D-galactosamine 1-phosphate <=> UDP-N-acetyl-D-galactosamine. UTP + N-Acetyl-alpha-D-galactosamine 1-phosphate <=> Diphosphate + UDP-N-acetyl-D-galactosamine (R10183, EC 2.7.7.83). Catalysed by UDP-N-acetylglucosamine/UDP-N-acetylgalactosamine diphosphorylase: UAP1, UAP1L1.
N-Acetyl-D-glucosamine => N-Acetyl-D-glucosamine 6-phosphate. ATP + N-Acetyl-D-glucosamine <=> ADP + N-Acetyl-D-glucosamine 6-phosphate (R01201, EC 2.7.1.59). Catalysed by N-acetylglucosamine kinase: NAGK (130586298).
D-Fructose 6-phosphate <=> D-Mannose 6-phosphate. D-Mannose 6-phosphate <=> D-Fructose 6-phosphate (R00772, EC 5.3.1.8). Catalysed by mannose-6-phosphate isomerase: MPI (130575076).
UDP-glucose <=> UDP-alpha-D-galactose (R00291, EC 5.1.3.2). Catalysed by UDP-glucose 4-epimerase: GALE (130584015).
D-Glucosamine 6-phosphate => D-Fructose 6-phosphate. D-Glucosamine 6-phosphate + H2O <=> D-Fructose 6-phosphate + Ammonia (R00765, EC 3.5.99.6). Catalysed by glucosamine-6-phosphate deaminase: GNPDA1 (130583404), 130584530.
Chitin => N-Acetyl-D-glucosamine. Chitin + H2O <=> N-Acetyl-D-glucosamine + Chitin (R01206, EC 3.2.1.14). Catalysed by chitinase: 130586208, 130586209, 130586905.
N-Acetyl-D-mannosamine => N-Acetyl-D-mannosamine 6-phosphate. ATP + N-Acetyl-D-mannosamine <=> ADP + N-Acetyl-D-mannosamine 6-phosphate (R02705, EC 2.7.1.60). Catalysed by bifunctional UDP-N-acetylglucosamine 2-epimerase / N-acetylmannosamine kinase: GNE (130581159).
N-Acetyl-D-glucosamine 6-phosphate => D-Glucosamine 6-phosphate. N-Acetyl-D-glucosamine 6-phosphate + H2O <=> D-Glucosamine 6-phosphate + Acetate (R02059, EC 3.5.1.25). Catalysed by N-acetylglucosamine-6-phosphate deacetylase: AMDHD2 (130583985).
D-Glucosamine => D-Glucosamine 6-phosphate. ATP + D-Glucosamine <=> ADP + D-Glucosamine 6-phosphate (R01961, EC 2.7.1.1). Catalysed by hexokinase: HK3, HK1, 130577997, 130584457.
Chitin => Chitobiose. Chitin + H2O <=> Chitobiose + Chitin (R02334, EC 3.2.1.14). Catalysed by chitinase: 130586208, 130586209, 130586905.
Chitobiose => N-Acetyl-D-glucosamine. Chitobiose + H2O <=> 2 N-Acetyl-D-glucosamine (R00022, EC 3.2.1.52). Catalysed by hexosaminidase: HEXA (130580930), HEXB (130572244).
alpha-D-Glucose 6-phosphate <=> beta-D-Fructose 6-phosphate (R02740, EC 5.3.1.9). Catalysed by glucose-6-phosphate isomerase: GPI (130578304).
alpha-D-Glucose 6-phosphate <=> D-Fructose 6-phosphate (R13199, EC 5.3.1.9). Catalysed by glucose-6-phosphate isomerase: GPI.
GDP-L-fucose <=> GDP-4-dehydro-6-deoxy-D-mannose. GDP-L-fucose + NADP+ <=> GDP-4-dehydro-6-deoxy-D-mannose + NADPH + H+ (R05692, EC 1.1.1.271). Catalysed by GDP-L-fucose synthase: GFUS (130584377).
D-Fructose => D-Fructose 6-phosphate. ATP + D-Fructose <=> ADP + D-Fructose 6-phosphate (R00760, EC 2.7.1.1). Catalysed by hexokinase: HK3, HK1, 130577997, 130584457.
N-Acetyl-D-galactosamine => N-Acetyl-alpha-D-galactosamine 1-phosphate. N-Acetyl-D-galactosamine + ATP <=> N-Acetyl-alpha-D-galactosamine 1-phosphate + ADP (R08967, EC 2.7.1.157). Catalysed by N-acetylgalactosamine kinase: GALK2 (130575774).

[Other genes on the map]
NANS (130577596): sialic acid synthase [K05304; EC 2.5.1.56, 2.5.1.57, 2.5.1.132]
NANP (130588840): N-acylneuraminate-9-phosphatase [K01097; EC 3.1.3.29]
NPL (130581550): N-acetylneuraminate lyase [K01639; EC 4.1.3.3]
CMAS (130576134): N-acylneuraminate cytidylyltransferase [K21749; EC 2.7.7.43, 2.7.7.92]
130575626: cytochrome b5 reductase 4 isoform X1 [K00326; EC 1.6.2.2]
130576106: NADH-cytochrome b5 reductase 3-like [K00326; EC 1.6.2.2]
130586488: NADH-cytochrome b5 reductase 2 [K00326; EC 1.6.2.2]
CYB5R5 (130574038): NADH-cytochrome b5 reductase-like [K00326; EC 1.6.2.2]
GMDS (130578080): GDP-mannose 4,6 dehydratase [K01711; EC 4.2.1.47]

This pathway is Amino sugar and nucleotide sugar metabolism - Malurus melanocephalus (red-backed fairy wren).
KEGG pathway mmea00520
Class: Metabolism > Glycan biosynthesis and metabolism

[Modules complete in this genome]
UDP-Glc biosynthesis, Glc => UDP-Glc (M00549)
UDP-Gal biosynthesis, Gal => UDP-Gal (M00554)
UDP-GlcNAc biosynthesis, eukaryotes, Fru-6P => UDP-GlcNAc (M00892)
UDP-GlcNAc biosynthesis, GlcNAc => UDP-GlcNAc (M01003)
GDP-Man biosynthesis, Man => GDP-Man (M01015)
GDP-L-Fuc biosynthesis, L-Fuc => GDP-L-Fuc (M01001)
GDP-Man biosynthesis, Fru-6P => GDP-Man (M01000)
